Organism: Rattus norvegicus (translated from human by orthology)
Evidence: text mining, prediction, high-throughput screens or automatic expansion of pathway diagrams; not curated as such by hand

Text-mined or predicted regulation:
A6HC66 regulates transcription of [this gene product] [HTRIdb, PAZAR, DoRothEA confidence D; PMID 19828020]
Transcription factors without a cited paper, each regulates transcription of [this gene product]: A0A8I5ZMQ8, E2f4, Egr1, Esr1, Foxa1, Gata2, Gata3, Hnf4a, Tfap2c [PAZAR, DoRothEA confidence D]; A6JCE7, A6JXS1, Mbd3, Mnt, Satb1 [ReMap, DoRothEA confidence D]; Ep300 [ENCODE-distal]; Snai2 [HOCOMOCO, ReMap, DoRothEA confidence C]

Target: Nadsyn1
Identifier: A0A8I6GEG1